Organism: Xiphorhynchus elegans. Proteins placed by automatic annotation (unreviewed entries).

Sub-pathway: (S)-lactate from pyruvate
Step 1 of 1: L-lactate dehydrogenase (EC 1.1.1.27). Genes: Ldha (XIPELE_R11497, A0A7L3NYJ4)
  (S)-lactate + NAD(+) = pyruvate + NADH + H(+) [RHEA:23444]

Pathway: pyruvate fermentation to lactate (fermentation) in Xiphorhynchus elegans.
